Cellular respiration > glycolysis > cytosolic glycolysis > pyruvate kinase
Acer truncatum, MapMan bin assignment (PLAZA 5.0)

Identifier: 2.1.1.8
Parent bin: Cellular respiration > glycolysis > cytosolic glycolysis

Genes assigned to this bin (4):
- Atru.chr2.1302
- Atru.chr11.30
- Atru.chr11.26
- Atru.chr3.2060
